RNA processing > organelle machinery > pre-RNA splicing > mitochondrial RNA splicing > group-II intron splicing RNA helicase (PMH)
Physcomitrium patens, MapMan bin assignment (MapMan store resource 542)

Identifier: 16.6.1.2.4
Parent bin: RNA processing > organelle machinery > pre-RNA splicing > mitochondrial RNA splicing

Genes assigned to this bin (1):
- pp3c2_2520v3.1
